Organism: Lonicera japonica
Source: MapMan bin assignment (PLAZA 5.0)

Genes assigned to this bin (3):
- Lj5A722T7
- Lj5C741G0
- Lj7C671G10

MapMan bin: Lipid metabolism > lipid degradation > phospholipase activities > phospholipase A2 activities > phospholipase A2 (sPLA2)
Identifier: 5.7.2.2.1
Parent bin: Lipid metabolism > lipid degradation > phospholipase activities > phospholipase A2 activities
